Organism: Pukyongiella litopenaei. Proteins placed by automatic annotation (unreviewed entries).

Sub-pathway: IMP from 5-formamido-1-(5-phospho-D-ribosyl)imidazole-4-carboxamide
Step 1 of 1: IMP cyclohydrolase (EC 3.5.4.10); phosphoribosylaminoimidazolecarboxamide formyltransferase (EC 2.1.2.3). Genes: purH (C6Y53_08660, A0A2S0MPX6)
  IMP + H2O = 5-formamido-1-(5-phospho-D-ribosyl)imidazole-4-carboxamide [RHEA:18445]
  (6R)-10-formyltetrahydrofolate + 5-amino-1-(5-phospho-beta-D-ribosyl)imidazole-4-carboxamide = 5-formamido-1-(5-phospho-D-ribosyl)imidazole-4-carboxamide + (6S)-5,6,7,8-tetrahydrofolate [RHEA:22192]

Sub-pathway: N(1)-(5-phospho-D-ribosyl)glycinamide from 5-phospho-alpha-D-ribose 1-diphosphate
Step 1 of 2: amidophosphoribosyltransferase (EC 2.4.2.14). Genes: purF (C6Y53_04725, A0A2S0MMG7)
  5-phospho-beta-D-ribosylamine + L-glutamate + diphosphate = 5-phospho-alpha-D-ribose 1-diphosphate + L-glutamine + H2O [RHEA:14905]
Step 2 of 2: phosphoribosylamine--glycine ligase (EC 6.3.4.13). Genes: purD (C6Y53_04060, A0A2S0MM47)
  5-phospho-beta-D-ribosylamine + glycine + ATP = N(1)-(5-phospho-beta-D-ribosyl)glycinamide + ADP + phosphate + H(+) [RHEA:17453]

Sub-pathway: N(2)-formyl-N(1)-(5-phospho-D-ribosyl)glycinamide from N(1)-(5-phospho-D-ribosyl)glycinamide (10-formyl THF route)
Step 1 of 1: phosphoribosylglycinamide formyltransferase 1 (EC 2.1.2.2). Genes: purN (C6Y53_01920, A0A2S0ML75)
  N(1)-(5-phospho-beta-D-ribosyl)glycinamide + (6R)-10-formyltetrahydrofolate = N(2)-formyl-N(1)-(5-phospho-beta-D-ribosyl)glycinamide + (6S)-5,6,7,8-tetrahydrofolate + H(+) [RHEA:15053]

Sub-pathway: 5-amino-1-(5-phospho-D-ribosyl)imidazole from N(2)-formyl-N(1)-(5-phospho-D-ribosyl)glycinamide
Step 1 of 2: phosphoribosylformylglycinamidine synthase (EC 6.3.5.3). Genes: purS (C6Y53_01865, A0A2S0ML67), purL (C6Y53_15055, A0A2S0MSL0)
  N(2)-formyl-N(1)-(5-phospho-beta-D-ribosyl)glycinamide + L-glutamine + ATP + H2O = 2-formamido-N(1)-(5-O-phospho-beta-D-ribosyl)acetamidine + L-glutamate + ADP + phosphate + H(+) [RHEA:17129]
Step 1 of 2: phosphoribosylformylglycinamidine synthase (EC 6.3.5.3); glutaminase (EC 3.5.1.2). Genes: purQ (C6Y53_01860, A0A2S0ML24)
  N(2)-formyl-N(1)-(5-phospho-beta-D-ribosyl)glycinamide + L-glutamine + ATP + H2O = 2-formamido-N(1)-(5-O-phospho-beta-D-ribosyl)acetamidine + L-glutamate + ADP + phosphate + H(+) [RHEA:17129]
  L-glutamine + H2O = L-glutamate + NH4(+) [RHEA:15889]
Step 2 of 2: phosphoribosylformylglycinamidine cyclo-ligase (EC 6.3.3.1). Genes: purM (C6Y53_01925, A0A2S0ML17)
  2-formamido-N(1)-(5-O-phospho-beta-D-ribosyl)acetamidine + ATP = 5-amino-1-(5-phospho-beta-D-ribosyl)imidazole + ADP + phosphate + H(+) [RHEA:23032]

Sub-pathway: 5-amino-1-(5-phospho-D-ribosyl)imidazole-4-carboxylate from 5-amino-1-(5-phospho-D-ribosyl)imidazole (N5-CAIR route)
Step 1 of 2: 5-(carboxyamino)imidazole ribonucleotide synthase (EC 6.3.4.18). Genes: purK (C6Y53_12770, A0A2S0MRH5)
  5-amino-1-(5-phospho-beta-D-ribosyl)imidazole + hydrogencarbonate + ATP = 5-carboxyamino-1-(5-phospho-D-ribosyl)imidazole + ADP + phosphate + 2 H(+) [RHEA:19317]
Step 2 of 2: 5-(carboxyamino)imidazole ribonucleotide mutase (EC 5.4.99.18). Genes: purE (C6Y53_12775, A0A2S0MRZ0)
  5-carboxyamino-1-(5-phospho-D-ribosyl)imidazole + H(+) = 5-amino-1-(5-phospho-D-ribosyl)imidazole-4-carboxylate [RHEA:13193]

Sub-pathway: 5-amino-1-(5-phospho-D-ribosyl)imidazole-4-carboxamide from 5-amino-1-(5-phospho-D-ribosyl)imidazole-4-carboxylate
Step 1 of 2: phosphoribosylaminoimidazolesuccinocarboxamide synthase (EC 6.3.2.6). Genes: purC (C6Y53_01870, A0A2S0ML07)
  5-amino-1-(5-phospho-D-ribosyl)imidazole-4-carboxylate + L-aspartate + ATP = (2S)-2-[5-amino-1-(5-phospho-beta-D-ribosyl)imidazole-4-carboxamido]succinate + ADP + phosphate + 2 H(+) [RHEA:22628]
Step 2 of 2: adenylosuccinate lyase (EC 4.3.2.2). Genes: C6Y53_17020 (A0A2S0MU70)
  N(6)-(1,2-dicarboxyethyl)-AMP = fumarate + AMP [RHEA:16853]
  (2S)-2-[5-amino-1-(5-phospho-beta-D-ribosyl)imidazole-4-carboxamido]succinate = 5-amino-1-(5-phospho-beta-D-ribosyl)imidazole-4-carboxamide + fumarate [RHEA:23920]

Pathway: IMP biosynthesis via de novo pathway (purine metabolism) in Pukyongiella litopenaei.
